EIF5A hypusination in Malurus cyaneus samueli

Class: Protein modification. Proteins placed by automatic annotation (unreviewed entries).

Member: deoxyhypusine monooxygenase (EC 1.14.99.29). Genes: DOHH (A0A8C5TZ08)
  [eIF5A protein]-deoxyhypusine + AH2 + O2 = [eIF5A protein]-hypusine + A + H2O [RHEA:14101]
